EMBL GEMs Dehalogenimonas lykanthroporepellens BL DC 9: Exchange and demand reactions
Organism: Dehalogenimonas lykanthroporepellens BL DC 9
70 reactions.

Boundary reactions, extracellular space, both ways: D-Glucose; H2O; H+; 4-Aminobenzoate; Chloride; 6-Phospho-D-gluconate; 4-Aminobutanoate; Acetaldehyde; Choline; Phosphate; Ammonium; Adenine; D-Alanyl-D-alanine; L-Asparagine; L-Cysteine; L-Glutamine; Cys-Gly; D Arabinose; Fe3+; Ornithine; Arsenite; Arsenate; Potassium; Benzoate; Calcium; Magnesium; Mn2+; Co2+; Zinc; Succinate; CMP; CO2; Cu2+; O2; L-Glutamate; Dihydroxyacetone; D-Lactate; Fe2+; D-Glucose 1-phosphate; Alpha-D-Galactose 1-phosphate; D-Galactose; D-Glucosamine 6-phosphate; Glycerol 3-phosphate; Guanine; Hydrogen sulfide; 4-Hydroxyphenylacetate; Indole 3 acetaldehyde; Indole; Myo-Inositol; D-Mannose 1-phosphate; D-Mannose 6-phosphate; Molybdate; Undecaprenyl-diphospho-N-acetylmuramoyl-(N-acetylglucosamine)-L-ala-D-glu-meso-2,6-diaminopimeloyl-D-ala-D-ala; Nitrate; Phthiocerol dimycocerosate A (Mtb); (R)-Pantothenate; Propionate (n-C3:0); Putrescine; Sulfate; Spermidine; Shikimate; Sulfite; Sucrose; D-Tagatose; Thiosulfate; Trithionate; Xanthine.
Boundary reactions, cytosol, leaves the system: 4-Hydroxy-benzyl alcohol; Bis-molybdopterin guanine dinucleotide; Siroheme.